# Cell wall organisation > pectin > modification and degradation > polygalacturonase activities

Organism: Setaria italica
Source: MapMan bin assignment (PLAZA 5.0)

Cell wall organisation > pectin > modification and degradation > polygalacturonase activities > polygalacturonase (QRT2) (4):
- Seita.9G044000
- Seita.9G044300
- Seita.2G080200
- Seita.9G044400

Cell wall organisation > pectin > modification and degradation > polygalacturonase activities > polygalacturonase (QRT3) (1):
Seita.7G234500

Cell wall organisation > pectin > modification and degradation > polygalacturonase activities > polygalacturonase (PGX1) (3):
Seita.3G134700, Seita.5G198100, Seita.5G239100

Cell wall organisation > pectin > modification and degradation > polygalacturonase activities > non-catalytic polygalacturonase regulator (1):
Seita.2G179000

Identifier: 21.3.5.1
Parent bin: Cell wall organisation > pectin > modification and degradation
Child terms with annotated genes: Cell wall organisation > pectin > modification and degradation > polygalacturonase activities > polygalacturonase (QRT2) (4); Cell wall organisation > pectin > modification and degradation > polygalacturonase activities > polygalacturonase (QRT3) (1); Cell wall organisation > pectin > modification and degradation > polygalacturonase activities > polygalacturonase (PGX1) (3); Cell wall organisation > pectin > modification and degradation > polygalacturonase activities > non-catalytic polygalacturonase regulator (1)
